# Phenazine biosynthesis - Micromonospora craniellae
KEGG pathway mcra00405
Organism: Micromonospora craniellae (Prokaryotes > Bacteria > Actinomycetota > Micromonospora)
The steps and any description are KEGG's general ones. This genome's genes are matched to them by orthology.
Class: Metabolism > Biosynthesis of other secondary metabolites

Reactions
* (5S,6S)-6-Amino-5-hydroxycyclohexa-1,3-diene-1-carboxylate <=> (1R,6S)-6-Amino-5-oxocyclohex-2-ene-1-carboxylate (R09707, EC 5.3.3.17). Catalysed by trans-2,3-dihydro-3-hydroxyanthranilate isomerase: ID554_09350.
* Chorismate => Anthranilate. Chorismate + L-Glutamine <=> Anthranilate + Pyruvate + L-Glutamate (R00986, EC 4.1.3.27). Catalysed by anthranilate synthase component I: ID554_24210.
